Glycerol degradation via glycerol kinase pathway in Pseudomonas paraeruginosa

Class: Polyol metabolism. Proteins placed by automatic annotation (unreviewed entries).

Sub-pathway: sn-glycerol 3-phosphate from glycerol
Step 1 of 1: glycerol kinase (EC 2.7.1.30). Genes: glpK (CSB93_2719, A0A2R3IZZ3), glpK (CSB93_2715, A0A2R3J2X5)
  glycerol + ATP = sn-glycerol 3-phosphate + ADP + H(+) [RHEA:21644]
